KDO(2)-lipid A biosynthesis in Legionella busanensis

Class: Glycolipid biosynthesis. Proteins placed by automatic annotation (unreviewed entries).

Other members. Genes: acp (NCTC13316_01432, A0A378JJU2), acpXL (NCTC13316_00368, A0A378JQ94)
